Organism: Oryza sativa Japonica Group. Proteins placed by automatic annotation (unreviewed entries).

Sub-pathway: alpha-D-mannose 1-phosphate from D-fructose 6-phosphate
Step 1 of 2: mannose-6-phosphate isomerase (EC 5.3.1.8). Genes: Os01g0127900 (Q9FTR6), Os11g0600900 (A0A0P0Y4U5)
  D-mannose 6-phosphate = D-fructose 6-phosphate [RHEA:12356]
Step 2 of 2: phosphomannomutase (EC 5.4.2.8). Genes: Os04g0682300 (A0A0N7KJY2)
  alpha-D-mannose 1-phosphate = D-mannose 6-phosphate [RHEA:11140]

Not placed at a step:
Other members. Genes: B7EHG3

Pathway: GDP-alpha-D-mannose biosynthesis (nucleotide-sugar biosynthesis) in Oryza sativa Japonica Group.
